# Vesicle trafficking > post-Golgi trafficking > vesicle tethering > RAB-GTPase membrane association > RAB-GTPase geranylgeranyltransferase (RGT) complex > subunit beta

Organism: Prasinoderma coloniale
Source: MapMan bin assignment (PLAZA 5.0)

Genes assigned to this bin (1):
- PRCOL_00001116

Identifier: 22.3.4.4.1.2
Parent bin: Vesicle trafficking > post-Golgi trafficking > vesicle tethering > RAB-GTPase membrane association > RAB-GTPase geranylgeranyltransferase (RGT) complex
